Phenylacetate degradation in Deinococcus ficus

Class: Aromatic compound metabolism. Proteins placed by automatic annotation (unreviewed entries).

Member: phenylacetate--CoA ligase (EC 6.2.1.30). Genes: DFI_17160 (A0A221T1Y0)
  2-phenylacetate + ATP + CoA = phenylacetyl-CoA + AMP + diphosphate [RHEA:20956]
